Organism: Pisum sativum
Source: MapMan bin assignment (PLAZA 5.0)

Genes assigned to this bin (2):
- Psat2g052760
- Psat5g150840

MapMan bin: Protein translocation > chloroplast > inner envelope TIC translocation system > translocation channel (Tic110)
Identifier: 23.1.3.2
Parent bin: Protein translocation > chloroplast > inner envelope TIC translocation system
